# Fatty acid biosynthesis - Methanoregula formicica
KEGG pathway mfo00061
Organism: Methanoregula formicica (Prokaryotes > Archaea > Methanobacteriota > Methanoregula)
Projected from a reference pathway through KEGG orthologs, so not all of it need apply to this organism.
Class: Metabolism > Lipid metabolism

Reactions
  Hexadecanoic acid => Palmitoyl-CoA. ATP + Hexadecanoic acid + CoA <=> AMP + Palmitoyl-CoA + Diphosphate (R01280, EC 6.2.1.3). Catalysed by long-chain-fatty-acid---CoA ligase: Metfor_0228.
  Long-chain fatty acid => Long-chain acyl-CoA. ATP + Long-chain fatty acid + CoA <=> AMP + Diphosphate + Long-chain acyl-CoA (R00390, EC 6.2.1.3). Catalysed by long-chain-fatty-acid---CoA ligase: Metfor_0228.

Modules complete in this genome
  beta-Oxidation, acyl-CoA synthesis (M00086)
